Protein modification > phosphorylation > protein dual-specifity phosphatase families > MAP-kinase phosphatase
Prasinoderma coloniale, MapMan bin assignment (PLAZA 5.0)

Identifier: 18.4.27.1
Parent bin: Protein modification > phosphorylation > protein dual-specifity phosphatase families

Genes assigned to this bin (2):
- PRCOL_00005512
- PRCOL_00006891
